Presynaptic phase of homologous DNA pairing and strand exchange

Organism: Dictyostelium discoideum
Source: Reactome R-DDI-5693616

Inferred computationally, by protein orthology, from the curated human pathway; names of forms and residue numbers follow that pathway's proteins.

Parent pathway: Homologous DNA Pairing and Strand Exchange

PMID: 11751635, 20729832, 15665856, 20729859, 20729858, 23149936, 18317453, 15703751, 23810717

Steps (the source gives no order):

Reaction 1: CHEK1 phosphorylates RAD51
Equation: ATP + RAD51 (DDB_G0273139) -> ADP + p-T309-RAD51 (DDB_G0273139)
Takes place in: nucleoplasm
Catalyst: p-S317,S345-CHEK1 (DDB_G0279719), protein serine/threonine kinase activity (EC 2.7.11.-)
Where:
  p-T309-RAD51 (DDB_G0273139): with O-phospho-L-threonine at 309
  p-S317,S345-CHEK1 (DDB_G0279719): with O-phospho-L-serine at 317, O-phospho-L-serine at 345
PMID: 15665856

Reaction 2: BCDX2 complex stabilizes RAD51 filament
Equation: BCDX2 complex + 3' overhanging ssDNA-DSBs:p-MRN:p-S1981,Ac-K3016-ATM:KAT5:BRCA1-C complex:EXO1,DNA2:BLM,WRN:p-S990,Ac-K1249-BRIP1:p-T309-RAD51:p-T3387-BRCA2:SEM1 -> 3' overhanging ssDNA-DSBs:p-MRN:p-S1981,Ac-K3016-ATM:KAT5:BRCA1-C complex:EXO1,DNA2:BLM,WRN:p-S990,Ac-K1249-BRIP1:p-T309-RAD51:p-T3387-BRCA2:SEM1:BCDX2 complex
Takes place in: nucleoplasm
Where:
  BCDX2 complex = complex of RAD51C, RAD51D, Ghost homologue of RAD51B, XRCC2
  3' overhanging ssDNA-DSBs:p-MRN:p-S1981,Ac-K3016-ATM:KAT5:BRCA1-C complex:EXO1,DNA2:BLM,WRN:p-S990,Ac-K1249-BRIP1:p-T309-RAD51:p-T3387-BRCA2:SEM1 = complex of EXO1,DNA2:BLM,WRN, SEM1:p-T3387-BRCA2:p-T309-RAD51 complex, BRCA1-C complex, 3' overhanging ssDNA-DSBs:p-MRN:p-S1981,Ac-K3016-ATM:KAT5, phospho-BRIP1
  EXO1,DNA2:BLM,WRN = any of DNA2:BLM:TOP3A:RMI1:RMI2, DNA2:WRN
  DNA2:BLM:TOP3A:RMI1:RMI2 = complex of DDB_G0274777, BLM:TOP3A:RMI1:RMI2
  BLM:TOP3A:RMI1:RMI2 = complex of RMI2 (DDB_G0290275), top3, BLM, Ghost homologue of RMI1
  DNA2:WRN = complex of WRN, DDB_G0274777
  SEM1:p-T3387-BRCA2:p-T309-RAD51 complex = complex of p-T3387-BRCA2:SEM1, 6 p-T309-RAD51 (DDB_G0273139)
  p-T3387-BRCA2:SEM1 = complex of Ghost homologue of SEM1, p-T3387-BRCA2 (DDB_G0293414)
  p-T3387-BRCA2 (DDB_G0293414): with O-phospho-L-threonine at 3387
  BRCA1-C complex = complex of p-5S-BRCA1:p-2T-BARD1, p-S327,T847,T859-RBBP8 homotetramer
  p-5S-BRCA1:p-2T-BARD1 = any of p-5S-BRCA1:p-2T-BARD1, K6PolyUb,p-5S-BRCA1:K6PolyUb,p-2T-BARD1
  K6PolyUb,p-5S-BRCA1:K6PolyUb,p-2T-BARD1 = complex of phospho-K6PolyUb,p-S988,S1387,S1423,S1457,S1524-BRCA1 (DDB_G0293300), phospho-K6PolyUb,p-T714,T734-BARD1 (DDB_G0279589)
  phospho-K6PolyUb,p-S988,S1387,S1423,S1457,S1524-BRCA1 (DDB_G0293300): with O-phospho-L-serine at 988, O-phospho-L-serine at 1387, O-phospho-L-serine at 1423, O-phospho-L-serine at 1457, O-phospho-L-serine at 1524, ubiquitinylated lysine
  phospho-K6PolyUb,p-T714,T734-BARD1 (DDB_G0279589): with ubiquitinylated lysine, O-phospho-L-threonine at 714, O-phospho-L-threonine at 734
  p-S327,T847,T859-RBBP8 homotetramer = complex of 4 Ghost homologue of p-S327,T847,T859-RBBP8
  3' overhanging ssDNA-DSBs:p-MRN:p-S1981,Ac-K3016-ATM:KAT5 = complex of KAT5 (DDB_G0279699), 3' overhanging ssDNA-DSBs:p-MRN, phospho-atr1
  3' overhanging ssDNA-DSBs:p-MRN = complex of p-MRN, 3' overhanging DNA at resected DSB ends
  p-MRN = complex of Ghost homologue of p-S343-NBN, RAD50, mre11
  phospho-atr1: with O-phospho-L-serine at 1981, N6-acetyl-L-lysine at 3016
  phospho-BRIP1: with O-phospho-L-serine at 990, N6-acetyl-L-lysine at 1249
  3' overhanging ssDNA-DSBs:p-MRN:p-S1981,Ac-K3016-ATM:KAT5:BRCA1-C complex:EXO1,DNA2:BLM,WRN:p-S990,Ac-K1249-BRIP1:p-T309-RAD51:p-T3387-BRCA2:SEM1:BCDX2 complex = complex of BCDX2 complex, 3' overhanging ssDNA-DSBs:p-MRN:p-S1981,Ac-K3016-ATM:KAT5:BRCA1-C complex:EXO1,DNA2:BLM,WRN:p-S990,Ac-K1249-BRIP1:p-T309-RAD51:p-T3387-BRCA2:SEM1
PMID: 11751635, 23149936, 23810717

Genes (18): BRIP1, DDB_G0273139, DDB_G0274777, DDB_G0279589, DDB_G0279699, DDB_G0279719, DDB_G0290275, DDB_G0293300, DDB_G0293414, atr1, blm, mre11, rad50, rad51c, rad51d, top3, wrn, xrcc2